MapMan bin: Chromatin organisation > post-translational histone modification > histone acetylation > NuA4 histone acetyltransferase complex > module shared with NuA4/SWR1 complexes > component YAF9
Species: Phyllostachys edulis
Database: MapMan bin assignment (PLAZA 5.0)
Identifier: 12.3.1.1.5.2
Parent bin: Chromatin organisation > post-translational histone modification > histone acetylation > NuA4 histone acetyltransferase complex > module shared with NuA4/SWR1 complexes

Genes assigned to this bin (2):
- PH02Gene20291
- PH02Gene12998
